Coenzyme metabolism > FMN/FAD biosynthesis > FAD pyrophosphatase
Citrus clementina, MapMan bin assignment (PLAZA 5.0)

Identifier: 7.10.12
Parent bin: Coenzyme metabolism > FMN/FAD biosynthesis

Genes assigned to this bin (1):
- LOC18038437 (nudix hydrolase 23, chloroplastic)
